Vitamin B12 metabolism in Tetragenococcus koreensis NBRC 106072
Subsystem of AGORA2 Tetragenococcus koreensis NBRC 106072, a genome-scale metabolic model of Tetragenococcus koreensis NBRC 106072, version 2.01. It holds 6 reactions.

1. Cobinamide adenyltransferase, EC 2.5.1.17
   ATP + Cobinamide + H+ <=> Adenosyl cobinamide + triphosphate(5-)  (cytosol)
   MetaNetX MNXR81868

2. Adenosyl cobinamide kinase, EC 2.7.1.156
   Adenosyl cobinamide + ATP => Adenosyl cobinamide phosphate + ADP + H+  (cytosol)
   MetaNetX MNXR81559

3. Adenosyl cobinamide phosphate guanyltransferase, EC 2.7.1.156
   Adenosyl cobinamide phosphate + GTP + H+ => Adenosine-GDP-cobinamide + Diphosphate  (cytosol)
   MetaNetX MNXR356

4. Adenosylcobalamin 5-phosphate synthase, EC 3.1.3.73
   Adenosine-GDP-cobinamide + N1-(alpha-D-ribosyl)-5,6-dimethylbenzimidazole => Adenosylcobalamin + GMP + H+  (cytosol)
   MetaNetX MNXR81563

5. Oxygen Independent coproporphyrinogen-III oxidase, EC 1.3.99.22
   2 S-Adenosyl-L-methionine + Coproporphyrinogen III => 2 CO2 + 2 5-Deoxyadenosine + 2 L-methionine + Protoporphyrinogen IX  (cytosol)
   MetaNetX MNXR1273

6. alpha-ribazole 5-phosphate phosphatase, EC 3.1.3.-
   N1-(5-Phospho-alpha-D-ribosyl)-5,6-dimethylbenzimidazole + H2O => phosphate + N1-(alpha-D-ribosyl)-5,6-dimethylbenzimidazole  (cytosol)
   MetaNetX MNXR4671